Organism: Elaeis guineensis
Source: OilpalmCyc enzyme list, placed on PMN pathways by enzyme name (computationally predicted pathway/genome database)

Reactions in order:
1. L-glutamate + H2O + NAD+ => 2-oxoglutarate + ammonium + NADH + H+ (EC 1.4.1.2)
   enzyme: NAD-dependent glutamate dehydrogenase, encoded by p5.00_sc00369_p0002, p5.00_sc00751_p0003

Genes (2): p5.00_sc00369_p0002, p5.00_sc00751_p0003

This is the pathway L-glutamate degradation I

Identifier: GLUTAMATE-DEG1-PWY
Synonyms: GDH shunt
Pathway class: L-glutamate Degradation
Evidence in the reference record: computational

Summary (from the reference record of this pathway):
Plants have evolved to capture available carbon and nitrogen and to maintain the balance of the two to meet different needs of cells for carbon and nitrogen compounds. The ammonia assimilation cycle, involving glutamine synthetase and glutamate synthase, and the glutamate dehydrogenase shunt (GDH shunt) play important roles in the maintenance of carbon and nitrogen balance. The former stores extra nitrogen in the form of glutamate, the latter returns carbons in the amino acid back to carbon metabolism. Under severe carbon shortage conditions, glutamate is converted to 2-oxoglutarate via the GDH shunt. 2-oxoglutarate then enters the TCA cycle and carbon metabolism. Plants lacking the capability of operating the GDH shunt, such as the glutamate dehydrogenase null mutants, have inhibited growth, especially under stress when carbon metabolism is in intense demand[PMID 8643469]. The GDH shunt is also thought to provide a means in maintaining the internal glutamate concentration which was shown remarkably constant in Arabidopsis leaves. The only enzyme involved in the GDH shunt, glutamate dehydrogenase, is NADH-dependent and is located in the mitochondria.
